# Protein modification > phosphorylation > AGC protein kinase superfamily > protein kinase (AGC-VII/NDR)

Organism: Ananas comosus
Source: MapMan bin assignment (PLAZA 5.0)

Genes assigned to this bin (4):
Aco009887, Aco008675, Aco010575, Aco007752

Identifier: 18.4.6.4
Parent bin: Protein modification > phosphorylation > AGC protein kinase superfamily
